Organism: Mus musculus
Source: Rat Genome Database disease ontology annotations
Evidence codes: ISO sequence orthology

Genes annotated directly (1):
- Dalrd3 (DALR anticodon binding domain containing 3): ISO from OMIM; ISO from ClinVar PMID:25741868

Disease: developmental and epileptic encephalopathy 86
A developmental and epileptic encephalopathy characterized by severe and persistent seizures associated with EEG abnormalities beginning in the first few months of life, global developmental delay, severe motor deficits, dystonic movements, and dysmorphic facial features that has material basis in homozygous or compound heterozygous mutation in the DALRD2 gene on chromosome 3p21.31.
Identifier: DOID:0112220
Synonyms: DEE86; early infantile epileptic encephalopathy 86; EIEE86
Parent terms: is a early infantile epileptic encephalopathy; is a autosomal recessive disease; is a developmental and epileptic encephalopathy
